Pathway: Taurine and hypotaurine metabolism - Pygoscelis adeliae (Adelie penguin)
KEGG pathway padl00430
Organism: Pygoscelis adeliae (Adelie penguin) (Eukaryotes > Animals > Birds > other Neoaves)
Derived from the reference map by orthology, which does not show that the pathway is active here.
Class: Metabolism > Metabolism of other amino acids

Reactions
L-Cysteine => 3-Sulfino-L-alanine. L-Cysteine + Oxygen <=> 3-Sulfino-L-alanine (R00893, EC 1.13.11.20). Catalysed by cysteine dioxygenase: CDO1 (103925718).
L-Cysteate => Taurine. L-Cysteate <=> Taurine + CO2 (R01682, EC 4.1.1.15, 4.1.1.29). Catalysed by glutamate decarboxylase: GAD1 (103918195), GAD2 (103921209); sulfinoalanine decarboxylase / aspartate 1-decarboxylase: GADL1 (103917070).
Taurine => 5-L-Glutamyl-taurine. (5-L-Glutamyl)-peptide + Taurine <=> Peptide + 5-L-Glutamyl-taurine (R01687, EC 2.3.2.2). Catalysed by gamma-glutamyltranspeptidase / glutathione hydrolase: GGT7 (103921384); gamma-glutamyltranspeptidase / glutathione hydrolase / leukotriene-C4 hydrolase: GGT5 (103922612), GGT1 (103922613).
3-Sulfino-L-alanine => Hypotaurine. 3-Sulfino-L-alanine <=> Hypotaurine + CO2 (R02466, EC 4.1.1.15, 4.1.1.29). Catalysed by glutamate decarboxylase: GAD1, GAD2; sulfinoalanine decarboxylase / aspartate 1-decarboxylase: GADL1.
Hypotaurine => Taurine. Hypotaurine + NADPH + H+ + Oxygen <=> Taurine + NADP+ + H2O (R12959, EC 1.8.1.-). Catalysed by dimethylaniline monooxygenase (N-oxide forming) / hypotaurine monooxygenase: 103914010, 103914091, 103914092, FMO4 (103914101).

Compounds on the reference map, across all species
Pyruvate; Acetyl-CoA; L-Glutamate; 2-Oxoglutarate; Acetate; L-Alanine; Acetaldehyde; Sulfite; L-Cysteine; Acetyl phosphate; Taurine; L-Cysteate; Hypotaurine; Sulfoacetaldehyde; 3-Sulfino-L-alanine; Cysteamine; Taurocyamine; N-Phosphotaurocyamine; Taurocholate; 2-Hydroxyethanesulfonate; 5-L-Glutamyl-taurine; Aminoacetaldehyde; Sulfoacetate; Sulfoacetyl-CoA

Related pathways
Cysteine and methionine metabolism; Glutathione metabolism; Pyruvate metabolism; Sulfur metabolism
